Organism: Rattus norvegicus (translated from human by orthology)

Regulation collected from pathway and interaction resources:
1. Ets1 induces transcription of [this gene product] [ExTRI, NTNU.Curated; PMID 23316056]
2. Binding partners, no direction known: A6IQU7 [HINT, HPRD, HuRI; PMID 33961781, 12821668]; Coro1a [HINT, HuRI; PMID 33961781]; Deup1 [HINT, IntAct; PMID 33961781, 25416956]; Exoc7 [HINT, HPRD, IntAct, SPIKE; PMID 33961781, 16189514, 25416956]; Fbf1 [HPRD, SPIKE; PMID 16189514]; Haus1 [HINT, IntAct; PMID 33961781, 25416956]; Ift54 [Lit-BM-17, SPIKE; PMID 17043677, 27173435, 17145710]; Med4 [HINT, IntAct; PMID 25281560, 33961781, 25416956]; Trex1 [HPRD, SPIKE; PMID 16189514]

Target: A6HH60
Identifier: A6HH60